L-histidine degradation into L-glutamate in Robiginitalea biformata HTCC2501

Class: Amino-acid degradation. Proteins placed by automatic annotation (unreviewed entries).

Sub-pathway: N-formimidoyl-L-glutamate from L-histidine
Step 1 of 3: histidine ammonia-lyase (EC 4.3.1.3). Genes: RB2501_04105 (A4CGJ1)
  L-histidine = trans-urocanate + NH4(+) [RHEA:21232]
Step 2 of 3: urocanate hydratase (EC 4.2.1.49). Genes: RB2501_04115 (A4CGJ3)
  4-imidazolone-5-propanoate = trans-urocanate + H2O [RHEA:13101]

Sub-pathway: L-glutamate from N-formimidoyl-L-glutamate (hydrolase route)
Step 1 of 1: formimidoylglutamase (EC 3.5.3.8). Genes: hutG (RB2501_04120, A4CGJ4)
  N-formimidoyl-L-glutamate + H2O = formamide + L-glutamate [RHEA:22492]
